# Chromatin organisation > DNA methylation > RNA-independent DNA methylation > BRAT1-BRP1 anti-silencing regulator complex > component BRP1

Organism: Oryza brachyantha
Source: MapMan bin assignment (PLAZA 5.0)

Genes assigned to this bin (1):
- LOC102699448 (uncharacterized LOC102699448)

Identifier: 12.5.2.6.2
Parent bin: Chromatin organisation > DNA methylation > RNA-independent DNA methylation > BRAT1-BRP1 anti-silencing regulator complex
